# RNA processing > RNA 3'-end processing > mRNA polyadenylation > Cleavage and Polyadenylation Specificity Factor (CPSF) complex > phosphatase component Ssu72

Organism: Sorghum bicolor
Source: MapMan bin assignment (PLAZA 5.0)

Genes assigned to this bin (1):
- LOC8076270 (RNA polymerase II subunit A C-terminal domain phosphatase SSU72)

Identifier: 16.3.1.2.10
Parent bin: RNA processing > RNA 3'-end processing > mRNA polyadenylation > Cleavage and Polyadenylation Specificity Factor (CPSF) complex
